Styrene degradation in Desulfatibacillum alkenivorans (strain AK-01)
Subsystem of Path2Models BMID000000140925, a genome-scale metabolic model of Desulfatibacillum alkenivorans (strain AK-01). It holds 8 reactions and 8 genes.
The model assigns no subsystems; reactions are grouped by the KEGG pathway of their KEGG reaction, so a group may be only a fragment of its pathway. Arrows are two-way because the pipeline did not curate directions.

1. 2-phenylacetamide amidohydrolase, EC 3.5.1.4
   H(+) + H2O + 2-phenylacetamide ⇌ H(+) + NH4(+) + phenylacetate  (intracellular)
   Genes: Dalk_0731

2. R05551, EC 3.5.1.4, 3.5.1.49
   H2O + acrylamide ⇌ acrylate + NH4(+)  (intracellular)
   Genes: Dalk_0731 or MetaCyc_GHP2_698_MONOMER or MetaCyc_GHP2_737_MONOMER or MetaCyc_GHP2_2794_MONOMER

3. R05509, EC 2.8.3.12
   acetate + acryloyl-CoA(4-) ⇌ acrylate + acetyl-CoA(4-)  (intracellular)
   Genes: Dalk_0060 or Dalk_2102 or Dalk_2103

4. Acrylonitrile aminohydrolase, EC 3.5.5.1, 3.5.5.5, 3.5.5.7
   H(+) + 2 H2O + acrylonitrile ⇌ H(+) + acrylate + NH4(+)  (intracellular)

5. 4-Maleylacetoacetate cis-trans-isomerase, EC 5.2.1.2
   4-maleylacetoacetate ⇌ 4-fumarylacetoacetate(2-)  (intracellular)

6. 4-fumarylacetoacetate fumarylhydrolase, EC 3.7.1.2
   H2O + 4-fumarylacetoacetate(2-) ⇌ H(+) + acetoacetate + fumarate(2-)  (intracellular)
   Genes: MetaCyc_GHP2_2466_MONOMER

7. Homogentisate:oxygen 1,2-oxidoreductase (decyclizing), EC 1.13.11.5
   H(+) + 4-maleylacetoacetate ⇌ homogentisate + dioxygen  (intracellular)

8. acrylamide hydro-lyase, EC 4.2.1.66, 4.2.1.84
   H2O + acrylonitrile ⇌ acrylamide  (intracellular)

Genes: Dalk_0731, Dalk_0060, Dalk_2102, Dalk_2103, MetaCyc_GHP2_698_MONOMER, MetaCyc_GHP2_737_MONOMER, MetaCyc_GHP2_2794_MONOMER, MetaCyc_GHP2_2466_MONOMER